L-histidine degradation into L-glutamate in Sphingobacterium wenxiniae

Class: Amino-acid degradation. Proteins placed by automatic annotation (unreviewed entries).

Sub-pathway: N-formimidoyl-L-glutamate from L-histidine
Step 1 of 3: histidine ammonia-lyase (EC 4.3.1.3). Genes: SAMN05660206_106235 (A0A1I6TM78)
  L-histidine = trans-urocanate + NH4(+) [RHEA:21232]
Step 2 of 3: urocanate hydratase (EC 4.2.1.49). Genes: SAMN05660206_106233 (A0A1I6TMD1)
  4-imidazolone-5-propanoate = trans-urocanate + H2O [RHEA:13101]

Sub-pathway: L-glutamate from N-formimidoyl-L-glutamate (hydrolase route)
Step 1 of 1: formimidoylglutamase (EC 3.5.3.8). Genes: hutG (SAMN05660206_106232, A0A1I6TM18)
  N-formimidoyl-L-glutamate + H2O = formamide + L-glutamate [RHEA:22492]
